GMP biosynthesis in Candidatus Acidiferrum panamense

Class: Purine metabolism. Proteins placed by automatic annotation (unreviewed entries).

Other members. Genes: guaA (HRJ53_17465, A0A7V8NSX1)
